Organism: Tarenaya hassleriana
Source: MapMan bin assignment (PLAZA 5.0)

Component E1 heterodimer (6):
THA.LOC104808262, THA.LOC104808849, THA.LOC104819639, THA.LOC104822067, THA.LOC104825031, THA.LOC104825476

Component E2 (4):
THA.LOC104823502, THA.LOC104822644, THA.LOC104822773, THA.LOC104810360

Dihydrolipoamide component E3 (2):
THA.LOC104818858, THA.LOC104820322

Regulation (4):
THA.LOC104798546, THA.LOC104802717, THA.LOC104827107, THA.LOC104818862

MapMan bin: Cellular respiration > pyruvate oxidation > mitochondrial pyruvate dehydrogenase complex
Identifier: 2.2.1
Parent bin: Cellular respiration > pyruvate oxidation
Child terms with annotated genes: Cellular respiration > pyruvate oxidation > mitochondrial pyruvate dehydrogenase complex > component E1 heterodimer (6); Cellular respiration > pyruvate oxidation > mitochondrial pyruvate dehydrogenase complex > component E2 (4); Cellular respiration > pyruvate oxidation > mitochondrial pyruvate dehydrogenase complex > dihydrolipoamide dehydrogenase component E3 (2); Cellular respiration > pyruvate oxidation > mitochondrial pyruvate dehydrogenase complex > regulation (4)
